A KEGG organism pathway
Organism: Fusobacterium varium (Prokaryotes > Bacteria > Fusobacteriota > Fusobacterium)
Projected from a reference pathway through KEGG orthologs, so not all of it need apply to this organism.

## Genes
mfd (FV113G1_35430): transcription-repair coupling factor [K03723; EC 5.6.2.4]
uvrA (FV113G1_25560): excinuclease ABC subunit A [K03701]
FV113G1_10100: excinuclease ABC subunit B [K03702]
uvrC (FV113G1_12190): UvrABC system subunit C [K03703]
FV113G1_14440: putative helicase [K03657; EC 5.6.2.4]
FV113G1_16030: ATP-dependent DNA helicase PcrA [K03657; EC 5.6.2.4]
pcrA (FV113G1_08120): ATP-dependent DNA helicase PcrA [K03657; EC 5.6.2.4]
ligA (FV113G1_05100): NAD-dependent DNA ligase LigA [K01972; EC 6.5.1.2]

Name of this pathway: Nucleotide excision repair - Fusobacterium varium
KEGG pathway fva03420
Class: Genetic Information Processing > Replication and repair
